Organism: Mycolicibacterium sediminis. Proteins placed by automatic annotation (unreviewed entries).

Sub-pathway: N(2)-acetyl-L-ornithine from L-glutamate
Step 1 of 4: amino-acid N-acetyltransferase (EC 2.3.1.1); glutamate N-acetyltransferase (EC 2.3.1.35). Genes: argJ (MSEDJ_39940, A0A7I7QU41)
  L-glutamate + acetyl-CoA = N-acetyl-L-glutamate + CoA + H(+) [RHEA:24292]
  N(2)-acetyl-L-ornithine + L-glutamate = N-acetyl-L-glutamate + L-ornithine [RHEA:15349]
Step 2 of 4: acetylglutamate kinase (EC 2.7.2.8). Genes: argB (MSEDJ_39950, A0A7I7QU46)
  N-acetyl-L-glutamate + ATP = N-acetyl-L-glutamyl 5-phosphate + ADP [RHEA:14629]
Step 3 of 4: N-acetyl-gamma-glutamyl-phosphate reductase (EC 1.2.1.38). Genes: argC (MSEDJ_39930, A0A7I7QV83)
  N-acetyl-L-glutamate 5-semialdehyde + phosphate + NADP(+) = N-acetyl-L-glutamyl 5-phosphate + NADPH + H(+) [RHEA:21588]
Step 4 of 4: acetylornithine transaminase (EC 2.6.1.11). Genes: argD (MSEDJ_39960, A0A7I7QV39)
  N(2)-acetyl-L-ornithine + 2-oxoglutarate = N-acetyl-L-glutamate 5-semialdehyde + L-glutamate [RHEA:18049]

Sub-pathway: carbamoyl phosphate from bicarbonate
Step 1 of 1: carbamoyl-phosphate synthase (glutamine-hydrolyzing) (EC 6.3.5.5). Genes: carA (MSEDJ_37500, A0A7I7QTL7)
  hydrogencarbonate + L-glutamine + 2 ATP + H2O = carbamoyl phosphate + L-glutamate + 2 ADP + phosphate + 2 H(+) [RHEA:18633]
  L-glutamine + H2O = L-glutamate + NH4(+) [RHEA:15889]
Step 1 of 1: carbamoyl-phosphate synthase (glutamine-hydrolyzing) (EC 6.3.5.5); carbamoyl-phosphate synthase (ammonia) (EC 6.3.4.16). Genes: carB (MSEDJ_37510, A0A7I7QTT7)
  hydrogencarbonate + L-glutamine + 2 ATP + H2O = carbamoyl phosphate + L-glutamate + 2 ADP + phosphate + 2 H(+) [RHEA:18633]
  hydrogencarbonate + NH4(+) + 2 ATP = carbamoyl phosphate + 2 ADP + phosphate + 2 H(+) [RHEA:18029]

Sub-pathway: L-arginine from L-ornithine and carbamoyl phosphate
Step 2 of 3: argininosuccinate synthase (EC 6.3.4.5). Genes: argG (MSEDJ_39990, A0A7I7QU87)
  L-citrulline + L-aspartate + ATP = 2-(N(omega)-L-arginino)succinate + AMP + diphosphate + H(+) [RHEA:10932]
Step 3 of 3: argininosuccinate lyase (EC 4.3.2.1). Genes: argH (MSEDJ_40000, A0A7I7QUA2)
  2-(N(omega)-L-arginino)succinate = fumarate + L-arginine [RHEA:24020]

Not placed at a step:
Other members. Genes: argR (MSEDJ_39980, A0A7I7QUF2)

Pathway: L-arginine biosynthesis (amino-acid biosynthesis) in Mycolicibacterium sediminis.
